Organism: Glutamicibacter uratoxydans. Proteins placed by automatic annotation (unreviewed entries).

Sub-pathway: L-threonine from L-aspartate
Step 1 of 5: aspartate kinase (EC 2.7.2.4). Genes: AUR04nite_34630 (A0A4Y4DZZ6)
  L-aspartate + ATP = 4-phospho-L-aspartate + ADP [RHEA:23776]
Step 2 of 5: aspartate-semialdehyde dehydrogenase (EC 1.2.1.11). Genes: asd (AUR04nite_26480, A0A4Y4DQA9)
  L-aspartate 4-semialdehyde + phosphate + NADP(+) = 4-phospho-L-aspartate + NADPH + H(+) [RHEA:24284]
Step 3 of 5: homoserine dehydrogenase (EC 1.1.1.3). Genes: thrA (AUR04nite_25480, A0A4Y4DQ09)
  L-homoserine + NAD(+) = L-aspartate 4-semialdehyde + NADH + H(+) [RHEA:15757]
  L-homoserine + NADP(+) = L-aspartate 4-semialdehyde + NADPH + H(+) [RHEA:15761]
Step 4 of 5: homoserine kinase (EC 2.7.1.39). Genes: thrB (AUR04nite_25500, A0A4Y4DUI8)
  L-homoserine + ATP = O-phospho-L-homoserine + ADP + H(+) [RHEA:13985]
Step 5 of 5: threonine synthase (EC 4.2.3.1). Genes: AUR04nite_25490 (A0A4Y4DQX2)
  O-phospho-L-homoserine + H2O = L-threonine + phosphate [RHEA:10840]

Pathway: L-threonine biosynthesis (amino-acid biosynthesis) in Glutamicibacter uratoxydans.
